# 487691 targets

Organism: Arabidopsis lyrata
Source: PlantRegMap
Method: promoter motif matches that lie in conserved elements or pass the FunTFBS conservation filter

Targets with a functional binding site (FunTFBS) (39):
314222 314809 322445 324229 339588 358659 471582 472386 474895 474896 475984 476879 477153 478006 480688 481311 483215 486162 489853 491586 491673 492947 494588 496217 496747
902862 914474 916653 918162 918978 920308 921069 922725 927296 928405 930196 948034 951288 951910

Targets with a motif in a conserved element (152):
479338, 926183, 481268, 495680, 944406, 485217, 485304, 490321, 483717, 924442, 470332, 489706, 927006, 496535, 486708, 918814, 479414, 479886, 931793, 906729, 479030, 914665, 486597, 475597, 473113,
341449, 939592, 944436, 495258, 317881, 486992, 488263, 481702, 480047, 477371, 490969, 490399, 496598, 491506, 491637, 911029, 492365, 313512, 472098, 484445, 487785, 476698, 323529, 483719, 945228,
329483, 481771, 920365, 318480, 941688, 901512, 470616, 495501, 483491, 949934, 892702, 493053, 928524, 470649, 923621, 932743, 952054, 949461, 495000, 946346, 493457, 920316, 488750, 313692, 480629,
492279, 495389, 496533, 335224, 482561, 915718, 484734, 891034, 942549, 940794, 949280, 490167, 494760, 481708, 490441, 484499, 952182, 496408, 490341, 485818, 936805, 937391, 934076, 471206, 942140,
471595, 491684, 920825, 487995, 493456, 919313, 929719, 946663, 938493, 491638, 935883, 938494, 895377, 496986, 490923, 484044, 478786, 944494, 493886, 490231, 946614, 329299, 332664, 484447, 488746,
482676, 930053, 488838, 475533, 909871, 495460, 935733, 319530, 470932, 493268, 496897, 496645, 917125, 490280, 495551, 478278, 924047, 472192, 940565, 920143, 929016, 943614, 475077, 479665, 479594,
915337, 472512
